Selenocysteinyl-tRNA(Sec) biosynthesis in Chloroflexus islandicus

Class: Aminoacyl-tRNA biosynthesis. Proteins placed by automatic annotation (unreviewed entries).

Sub-pathway: L-seryl-tRNA(Sec) from L-serine and tRNA(Sec)
Step 1 of 1: serine--tRNA ligase (EC 6.1.1.11). Genes: serS (A6A03_09315, A0A178MH01)
  tRNA(Sec) + L-serine + ATP = L-seryl-tRNA(Sec) + AMP + diphosphate + H(+) [RHEA:42580]
  tRNA(Ser) + L-serine + ATP = L-seryl-tRNA(Ser) + AMP + diphosphate + H(+) [RHEA:12292]

Sub-pathway: selenocysteinyl-tRNA(Sec) from L-seryl-tRNA(Sec) (bacterial route)
Step 1 of 1: L-seryl-tRNA(Sec) selenium transferase (EC 2.9.1.1). Genes: selA (A6A03_14480, A0A178MC88)
  L-seryl-tRNA(Sec) + selenophosphate + H(+) = L-selenocysteinyl-tRNA(Sec) + phosphate [RHEA:22728]
